L-methionine biosynthesis via de novo pathway in Aureobasidium pullulans EXF-150

Class: Amino-acid biosynthesis. Proteins placed by automatic annotation (unreviewed entries).

Sub-pathway: L-homoserine from L-aspartate
Step 2 of 3: aspartate-semialdehyde dehydrogenase (EC 1.2.1.11). Genes: M438DRAFT_327222 (A0A074X3P5)
  L-aspartate 4-semialdehyde + phosphate + NADP(+) = 4-phospho-L-aspartate + NADPH + H(+) [RHEA:24284]
Step 3 of 3: homoserine dehydrogenase (EC 1.1.1.3). Genes: M438DRAFT_279758 (A0A074XC00)
  L-homoserine + NADP(+) = L-aspartate 4-semialdehyde + NADPH + H(+) [RHEA:15761]

Not placed at a step:
Other members. Genes: M438DRAFT_267000 (A0A074XWS4)
